Protein biosynthesis > organelle machinery > plastidial ribosome
Salvia bowleyana, MapMan bin assignment (PLAZA 5.0)

Identifier: 17.7.2
Parent bin: Protein biosynthesis > organelle machinery
Child terms with annotated genes: Protein biosynthesis > organelle machinery > plastidial ribosome > large ribosomal subunit proteome (28); Protein biosynthesis > organelle machinery > plastidial ribosome > small ribosomal subunit proteome (25); Protein biosynthesis > organelle machinery > plastidial ribosome > plastidial ribosome-associated proteins (8)

Protein biosynthesis > organelle machinery > plastidial ribosome > large ribosomal subunit proteome (28):
SalBow4G3080, SalBow5G1388, SalBow7G4636, SalBow7G2145, SalBow3G2704, SalBow2G0068, SalBow1G4279, SalBow7G4259, SalBow4G2955, SalBow7G2217, SalBow2G3036, SalBow1G1024, SalBow4G0293, SalBow8G3893, SalBow1G3106, SalBow1G4672, SalBow7G3921, SalBow1G2070, SalBow1G5378, SalBow1G0808, SalBow3G4585, SalBow4G0335, SalBow5G5543, SalBow5G0142, SalBow3G2277,
SalBow6G6884, SalBow1G6462, SalBow6G5728

Protein biosynthesis > organelle machinery > plastidial ribosome > small ribosomal subunit proteome (25):
SalBow1G1132, SalBow1G2460, SalBow1G3145, SalBow1G4134, SalBow1G4778, SalBow1G5916, SalBow1G6303, SalBow1G6418, SalBow1G6521, SalBow1G7983, SalBow2G0408, SalBow4G0670, SalBow4G2736, SalBow6G1146, SalBow6G4895, SalBow6G5072, SalBow7G0402, SalBow7G0434, SalBow7G2047, SalBow7G3059, SalBow7G3926, SalBow8G0392, SalBow8G3070, SalBow8G3582, SalBow8G5571

Protein biosynthesis > organelle machinery > plastidial ribosome > plastidial ribosome-associated proteins (8):
- SalBow1G2377
- SalBow1G5017
- SalBow2G1576
- SalBow4G2498
- SalBow4G2969
- SalBow6G0739
- SalBow6G1442
- SalBow6G4654
